Organism: Homo sapiens

Predicted complexes listed under this subunit:
- [this subunit], AKAP8L [hu.MAP2]
- [this subunit], FAM120C [hu.MAP2]
- [this subunit], SACK1B, KANK2, PKP2 [hu.MAP]
- [this subunit], AKAP8, FAM120C, AKAP8L [hu.MAP2]

Subunit: SEC16A